L-methionine biosynthesis via salvage pathway in Methylobacterium gossipiicola

Class: Amino-acid biosynthesis. Proteins placed by automatic annotation (unreviewed entries).

Sub-pathway: S-methyl-5-thio-alpha-D-ribose 1-phosphate from S-methyl-5'-thioadenosine (phosphorylase route)
Step 1 of 1: S-methyl-5'-thioadenosine phosphorylase (EC 2.4.2.28). Genes: mtnP (SAMN05192565_105183, A0A1I2T0M2)
  S-methyl-5'-thioadenosine + phosphate = 5-(methylsulfanyl)-alpha-D-ribose 1-phosphate + adenine [RHEA:11852]

Sub-pathway: L-methionine from S-methyl-5-thio-alpha-D-ribose 1-phosphate
Step 1 of 6: S-methyl-5-thioribose-1-phosphate isomerase (EC 5.3.1.23). Genes: mtnA (SAMN05192565_1017, A0A1I2QCE9)
  5-(methylsulfanyl)-alpha-D-ribose 1-phosphate = 5-(methylsulfanyl)-D-ribulose 1-phosphate [RHEA:19989]
  5-deoxy-alpha-D-ribose 1-phosphate = 5-deoxy-D-ribulose 1-phosphate [RHEA:61296]
